Mycobacterium sp. MCS

Carbohydrate-active enzymes of this genome, by CAZy family (locus or protein name [GenBank protein]).
Taxonomy ID: 164756
Lineage: cellular organisms; Bacteria; Bacillati; Actinomycetota; Actinomycetes; Mycobacteriales; Mycobacteriaceae; Mycobacterium; unclassified Mycobacterium
Glycoside Hydrolases (GH) in 41 proteins; GlycosylTransferases (GT) in 56 proteins; Carbohydrate Esterases (CE) in 16 proteins; Carbohydrate-Binding Modules (CBM) in 4 proteins

GH3 (1): Mmcs_0229 [ABG06350.1]
GH5 (2): Mmcs_5269 [ABG11370.1]; Mmcs_5326 [ABG11427.1]
GH6 (1): Mmcs_5301 [ABG11402.1]
GH13 (7): Mmcs_0346 [ABG06467.1]; Mmcs_2771 [ABG08878.1]; Mmcs_3081 [ABG09188.1]; Mmcs_3611 [ABG09718.1]; Mmcs_3860 [ABG09965.1]; Mmcs_4598 [ABG10702.1]; Mmcs_5121 [ABG11225.1]
GH15 (1): Mmcs_3484 [ABG09591.1]
GH16 (1): Mmcs_0416 [ABG06537.1]
GH19 (1): Mmcs_3355 [ABG09462.1]
GH26 (1): Mmcs_0404 [ABG06525.1]
GH38 (1): Mmcs_0963 [ABG07078.1]
GH57 (1): Mmcs_1868 [ABG07977.1]
GH63 (1): Mmcs_5386 [ABG11486.1]
GH65 (2): Mmcs_1171 [ABG07283.1]; Mmcs_3407 [ABG09514.1]
GH76 (1): Mmcs_0485 [ABG06606.1]
GH77 (1): Mmcs_2869 [ABG08976.1]
GH183 (3): Mmcs_3396 (fragment) [ABG09503.1]; Mmcs_0411 [ABG06532.1]; Mmcs_2671 [ABG08779.1]
GH184 (1): Mmcs_5544 [ABG11644.1]
GHnc (11): Mmcs_3420 [ABG09527.1]; Mmcs_4241 [ABG10346.1]; Mmcs_3989 [ABG10094.1]; Mmcs_1712 [ABG07821.1]; Mmcs_4479 [ABG10583.1]; Mmcs_2908 [ABG09015.1]; Mmcs_3563 [ABG09670.1]; Mmcs_3564 [ABG09671.1]; Mmcs_3649 [ABG09756.1]; Mmcs_5354 [ABG11455.1]; Mmcs_1716 [ABG07825.1]
GT1 (4): Mmcs_1269 [ABG07381.1]; Mmcs_2129 [ABG08237.1]; Mmcs_3115 [ABG09222.1]; Mmcs_3573 [ABG09680.1]
GT2 (15): Mmcs_0406 [ABG06527.1]; Mmcs_0535 [ABG06656.1]; Mmcs_0710 [ABG06831.1]; Mmcs_1004 [ABG07118.1]; Mmcs_1303 [ABG07415.1]; Mmcs_1306 [ABG07418.1]; Mmcs_1320 [ABG07432.1]; Mmcs_2503 [ABG08611.1]; Mmcs_3110 [ABG09217.1]; Mmcs_3111 [ABG09218.1]; Mmcs_3923 [ABG10028.1]; Mmcs_4562 [ABG10666.1]; Mmcs_4643 [ABG10747.1]; Mmcs_4992 [ABG11096.1]; Mmcs_5019 [ABG11123.1]
GT4 (17): Mmcs_0219 (fragment) [ABG06340.1]; Mmcs_0657 [ABG06778.1]; Mmcs_0761 [ABG06881.1]; Mmcs_0790 [ABG06909.1]; Mmcs_0943 [ABG07058.1]; Mmcs_1278 [ABG07390.1]; Mmcs_1310 [ABG07422.1]; Mmcs_1311 [ABG07423.1]; Mmcs_1867 [ABG07976.1]; Mmcs_2246 [ABG08354.1]; Mmcs_2748 [ABG08855.1]; Mmcs_3285 [ABG09392.1]; Mmcs_3586 [ABG09693.1]; Mmcs_3590 [ABG09697.1]; Mmcs_3905 [ABG10010.1]; Mmcs_4001 [ABG10106.1]; Mmcs_5102 [ABG11206.1]
GT20 (1): Mmcs_4609 [ABG10713.1]
GT28 (1): Mmcs_3256 [ABG09363.1]
GT35 (1): Mmcs_3859 [ABG09964.1]
GT39 (1): Mmcs_4274 [ABG10379.1]
GT51 (3): Mmcs_1483 [ABG07594.1]; Mmcs_4825 [ABG10929.1]; Mmcs_5372 [ABG11472.1]
GT53 (3): Mmcs_5003 [ABG11107.1]; Mmcs_5004 [ABG11108.1]; Mmcs_5005 [ABG11109.1]
GT81 (1): Mmcs_4005 [ABG10110.1]
GT85 (1): Mmcs_5002 [ABG11106.1]
GT87 (6): Mmcs_4045 [ABG10150.1]; Mmcs_0468 [ABG06589.1]; Mmcs_0467 [ABG06588.1]; Mmcs_0466 [ABG06587.1]; Mmcs_3276 [ABG09383.1]; Mmcs_0425 [ABG06546.1]
GT89 (1): Mmcs_5016 [ABG11120.1]
CE1 (6): Mmcs_1596 [ABG07707.1]; Mmcs_1835 [ABG07944.1]; Mmcs_2773 [ABG08880.1]; Mmcs_4182 [ABG10287.1]; Mmcs_5014 [ABG11118.1]; Mmcs_5015 [ABG11119.1]
CE4 (1): Mmcs_2039 [ABG08147.1]
CE4+GT2 (1): Mmcs_3354 [ABG09461.1]
CE5 (6): Mmcs_1116 [ABG07229.1]; Mmcs_1117 [ABG07230.1]; Mmcs_1893 [ABG08002.1]; Mmcs_4980 [ABG11084.1]; Mmcs_5223 [ABG11325.1]; Mmcs_5300 [ABG11401.1]
CE14 (2): Mmcs_4034 [ABG10139.1]; Mmcs_4142 [ABG10247.1]
CBM48+GH13 (4): Mmcs_3080 [ABG09187.1]; Mmcs_3082 [ABG09189.1]; Mmcs_3861 [ABG09966.1]; Mmcs_5115 [ABG11219.1]